Pathway: Various types of N-glycan biosynthesis - Wallemia ichthyophaga
KEGG pathway wic00513
Organism: Wallemia ichthyophaga (Eukaryotes > Fungi > Basidiomycetes > Wallemiomycetes)
Genes are placed on KEGG's reference pathway by orthology. The organism may not use every step.
Class: Metabolism > Glycan biosynthesis and metabolism

Reactions
(Glc)3 (GlcNAc)2 (Man)9 (PP-Dol)1 + Protein asparagine => Dolichyl diphosphate + (Glc)3 (GlcNAc)2 (Man)9 (Asn)1. Protein asparagine + G00008 <=> Dolichyl diphosphate + G00009 (R05976, EC 2.4.99.18). Catalysed by dolichyl-diphosphooligosaccharide---protein glycosyltransferase: J056_001823; dolichyl-diphosphooligosaccharide---protein glycosyltransferase subunit 1 (ribophorin I): J056_003796; dolichyl-diphosphooligosaccharide---protein glycosyltransferase subunit 2 (ribophorin II): J056_004202; dolichyl-diphosphooligosaccharide---protein glycosyltransferase subunit DAD1/OST2: J056_003090; dolichyl-diphosphooligosaccharide---protein glycosyltransferase subunit 3/6: J056_003039; dolichyl-diphosphooligosaccharide---protein glycosyltransferase subunit DDOST/WBP1: J056_003859.
(GlcNAc)2 (Man)9 (Asn)1 => (GlcNAc)2 (Man)8 (Asn)1. H2O + G00011 <=> D-Mannose + G10694 (R06722, EC 3.2.1.209). Catalysed by endoplasmic reticulum Man9GlcNAc2 1,2-alpha-mannosidase: J056_001603.
(GlcNAc)2 (Man)8 (Asn)1 => (GlcNAc)2 (Man)5 (Asn)1. G10694 + 3 H2O <=> G00012 + 3 D-Mannose (R12479, EC 3.2.1.113). Catalysed by mannosyl-oligosaccharide alpha-1,2-mannosidase: J056_004238.
UDP-N-acetyl-D-glucosamine + N-Acetyl-D-glucosaminyldiphosphodolichol <=> UDP + N,N'-Chitobiosyldiphosphodolichol (R05970, EC 2.4.1.141). Catalysed by beta-1,4-N-acetylglucosaminyltransferase: J056_001749.
GDP-D-mannose + N,N'-Chitobiosyldiphosphodolichol <=> GDP + G00003 (R05972, EC 2.4.1.142). Catalysed by beta-1,4-mannosyltransferase: J056_000994.
GDP-D-mannose + G00003 <=> GDP + G00004 (R05973, EC 2.4.1.132). Catalysed by alpha-1,3/alpha-1,6-mannosyltransferase: J056_002368.
G00005 + GDP-D-mannose <=> G10526 + GDP (R06127, EC 2.4.1.131). Catalysed by alpha-1,2-mannosyltransferase: J056_000901.
G10526 + GDP-D-mannose <=> G00006 + GDP (R06128, EC 2.4.1.131). Catalysed by alpha-1,2-mannosyltransferase: J056_000901.
GDP-D-mannose + G00004 <=> GDP + G00005 (R06238, EC 2.4.1.257). Catalysed by alpha-1,3/alpha-1,6-mannosyltransferase: J056_002368.
Dolichyl phosphate D-mannose + G10596 <=> Dolichyl phosphate + G10597 (R06260, EC 2.4.1.260). Catalysed by alpha-1,6-mannosyltransferase: J056_001199.
Dolichyl phosphate D-mannose + G10597 <=> Dolichyl phosphate + G00007 (R06261, EC 2.4.1.261). Catalysed by alpha-1,2-mannosyltransferase: J056_001443.

Interactions and regulation (reference wiring, genes placed by orthology)
J056_001603 [MAN1B] is linked to J056_004238 [MAN1A_C] (relation type not given).

Other genes on the map
J056_004109: hypothetical protein [K05535; EC 2.4.1.-]
J056_002338: Chitooligosaccharidolytic beta-N-acetylglucosaminidase [K12373; EC 3.2.1.52]

Compounds on the reference map, across all species
(GlcNAc)2 (Man)9 (Asn)1; (GlcNAc)2 (Man)5 (Asn)1; (GlcNAc)3 (Man)5 (Asn)1; (GlcNAc)3 (Man)3 (Asn)1; (GlcNAc)4 (Man)3 (Asn)1; Core fucose; (Gal)2 (GlcNAc)4 (LFuc)1 (Man)3 (Asn)1; (GlcNAc)4 (Man)3 (Xyl)1 (Asn)1; (GlcNAc)2 (Man)9 (Asn)1; (GlcNAc)3 (LFuc)2 (Man)3; (GlcNAc)2 (LFuc)1 (Man)3 (Xyl)1 (Asn)1; (GlcNAc)2 (Man)8 (Asn)1; (Gal)2 (GlcNAc)4 (LFuc)1 (Man)3 (Neu5Ac)2 (Asn)1; (GlcNAc)3 (LFuc)1 (Man)3 (Asn)1; (GlcNAc)2 (Man)10 (Asn)1; (GlcNAc)2 (LFuc)2 (Man)3 (Asn)1; (GalNAc)2 (GlcNAc)4 (LFuc)1 (Man)3 (Asn)1; (GlcNAc)2 (Man)13 (Asn)1; (GalNAc)2 (GlcNAc)4 (LFuc)1 (Man)3 (S)2 (Asn)1; (Gal)2 (GlcNAc)4 (LFuc)3 (Man)3 (Xyl)1 (Asn)1; (GlcNAc)2 (Man)15 (Asn)1; (GlcNAc)2 (Man)15 (Asn)1; (GlcNAc)2 (Man)19 (Asn)1; (GlcNAc)2 (Man)23 (Asn)1; (GlcNAc)2 (Man)24 (P)1 (Asn)1; (GlcNAc)2 (Man)31 (P)1 (Asn)1; (Gal)2 (GlcNAc)4 (LFuc)1 (Man)3 (Xyl)1 (Asn)1; (GlcNAc)4 (LFuc)1 (Man)3 (Xyl)1 (Asn)1; (Gal)1 (GlcNAc)3 (LFuc)1 (Man)3 (Asn)1; (Gal)1 (GlcNAc)2 (LFuc)1 (Man)3 (Asn)1; (Gal)1 (GlcNAc)2 (LFuc)2 (Man)3 (Asn)1

Modules complete in this genome
N-glycosylation by oligosaccharyltransferase (M00072)

Related pathways
N-Glycan biosynthesis
